Hydrogen sulfide biosynthesis in Manganibacter manganicus

Class: Sulfur metabolism. Proteins placed by automatic annotation (unreviewed entries).

Sub-pathway: sulfite from sulfate
Step 1 of 3: sulfate adenylyltransferase (EC 2.7.7.4). Genes: cysD (BFN67_03895, A0A1V8RNT0)
  sulfate + ATP + H(+) = adenosine 5'-phosphosulfate + diphosphate [RHEA:18133]
Step 1 of 3: sulfate adenylyltransferase (EC 2.7.7.4); adenylyl-sulfate kinase (EC 2.7.1.25). Genes: cysC (BFN67_03890, A0A1V8RNJ5)
  sulfate + ATP + H(+) = adenosine 5'-phosphosulfate + diphosphate [RHEA:18133]
  adenosine 5'-phosphosulfate + ATP = 3'-phosphoadenylyl sulfate + ADP + H(+) [RHEA:24152]

Sub-pathway: hydrogen sulfide from sulfite (NADPH route)
Step 1 of 1: assimilatory sulfite reductase (NADPH) (EC 1.8.1.2). Genes: BFN67_07295 (A0A1V8RKR5), cysI (BFN67_07290, A0A1V8RKT7)
  hydrogen sulfide + 3 NADP(+) + 3 H2O = sulfite + 3 NADPH + 4 H(+) [RHEA:13801]
